Organism: Saccharum spontaneum
Source: MapMan bin assignment (PLAZA 5.0)

Genes assigned to this bin (3):
- Sspon.05G0022390-1B
- Sspon.05G0022380-2D
- Sspon.05G0022380-1P

MapMan bin: Protein biosynthesis > aminoacyl-tRNA synthetase activities > glutamyl-tRNA-dependent amidotransferase complex > component GatA
Identifier: 17.2.8.1
Parent bin: Protein biosynthesis > aminoacyl-tRNA synthetase activities > glutamyl-tRNA-dependent amidotransferase complex
